# D-Amino acid metabolism - Limnobaculum parvum
KEGG pathway lpv00470
Organism: Limnobaculum parvum (Prokaryotes > Bacteria > Enterobacteria > Limnobaculum)
Derived from the reference map by orthology, which does not show that the pathway is active here.
Class: Metabolism > Metabolism of other amino acids

Reactions
  L-Arginine <=> D-Arginine (R00567, EC 5.1.1.10). Catalysed by amino-acid racemase: HYN51_16040.
  L-Alanine <=> D-Alanine (R00401, EC 5.1.1.1). Catalysed by alanine racemase: alr (HYN51_07790).
  D-Alanine => D-Alanyl-D-alanine. ATP + 2 D-Alanine <=> ADP + Orthophosphate + D-Alanyl-D-alanine (R01150, EC 6.3.2.4). Catalysed by D-alanine-D-alanine ligase: ddl (HYN51_05630).
  L-Glutamine <=> D-Glutamine (R00579, EC 5.1.1.10). Catalysed by amino-acid racemase: HYN51_16040.
  D-Glutamate => UDP-N-acetylmuramoyl-L-alanyl-D-glutamate. ATP + UDP-N-acetylmuramoyl-L-alanine + D-Glutamate <=> ADP + Orthophosphate + UDP-N-acetylmuramoyl-L-alanyl-D-glutamate (R02783, EC 6.3.2.9). Catalysed by UDP-N-acetylmuramoylalanine--D-glutamate ligase: HYN51_05650.
  L-Glutamate <=> D-Glutamate (R00260, EC 5.1.1.3). Catalysed by glutamate racemase: HYN51_11085.
  L-Serine <=> D-Serine (R00589, EC 5.1.1.10). Catalysed by amino-acid racemase: HYN51_16040.
  L-Ornithine <=> D-Ornithine (R00672, EC 5.1.1.10). Catalysed by amino-acid racemase: HYN51_16040.
  L-Cysteine <=> D-Cysteine (R00903, EC 5.1.1.10). Catalysed by amino-acid racemase: HYN51_16040.
  LL-2,6-Diaminoheptanedioate <=> meso-2,6-Diaminoheptanedioate (R02735, EC 5.1.1.7). Catalysed by diaminopimelate epimerase: HYN51_09620.
  meso-2,6-Diaminoheptanedioate => L-Lysine. meso-2,6-Diaminoheptanedioate <=> L-Lysine + CO2 (R00451, EC 4.1.1.20). Catalysed by diaminopimelate decarboxylase: lysA (HYN51_09625).
  L-Lysine <=> D-Lysine (R00460, EC 5.1.1.10). Catalysed by amino-acid racemase: HYN51_16040.
